Protein homeostasis > proteolysis > metallopeptidase activities > FtsH endopeptidase activities > FtsH plastidial protease complexes
Petunia axillaris, MapMan bin assignment (PLAZA 5.0)

Identifier: 19.4.5.8.2
Parent bin: Protein homeostasis > proteolysis > metallopeptidase activities > FtsH endopeptidase activities
Child terms with annotated genes: Protein homeostasis > proteolysis > metallopeptidase activities > FtsH endopeptidase activities > FtsH plastidial protease complexes > component FtsH1/2/5/6/8 (4); Protein homeostasis > proteolysis > metallopeptidase activities > FtsH endopeptidase activities > FtsH plastidial protease complexes > component FtsH7/9 (1)

Protein homeostasis > proteolysis > metallopeptidase activities > FtsH endopeptidase activities > FtsH plastidial protease complexes > component FtsH1/2/5/6/8 (4):
Peaxi162Scf00229g00412, Peaxi162Scf00469g00627, Peaxi162Scf00400g00310, Peaxi162Scf00344g01718

Protein homeostasis > proteolysis > metallopeptidase activities > FtsH endopeptidase activities > FtsH plastidial protease complexes > component FtsH7/9 (1):
Peaxi162Scf00216g00037
